Organism: Desulfurobacterium atlanticum. Proteins placed by automatic annotation (unreviewed entries).

Member: purine-nucleoside phosphorylase (EC 2.4.2.1). Genes: SAMN06265340_11610 (A0A239A752)
  a purine D-ribonucleoside + phosphate = a purine nucleobase + alpha-D-ribose 1-phosphate [RHEA:19805]
Other members. Genes: SAMN06265340_11615 (A0A239A7A5)

Pathway: purine nucleoside salvage (purine metabolism) in Desulfurobacterium atlanticum.
